A KEGG organism pathway
Organism: Alicyclobacillus curvatus (Prokaryotes > Bacteria > Bacilli > Alicyclobacillus)
Genes are placed on KEGG's reference pathway by orthology. The organism may not use every step.

## Reactions
- Sphingosine 1-phosphate => Ethanolamine phosphate. Sphingosine 1-phosphate <=> Ethanolamine phosphate + Hexadecenal (R06516, EC 4.1.2.27). Catalysed by sphinganine-1-phosphate aldolase: JZ785_18820.
- Sphinganine 1-phosphate => Ethanolamine phosphate. Sphinganine 1-phosphate <=> Ethanolamine phosphate + Hexadecanal (R02464, EC 4.1.2.27). Catalysed by sphinganine-1-phosphate aldolase: JZ785_18820.
- Digalactosylceramide => Galactosylceramide. Digalactosylceramide + H2O <=> Galactosylceramide + D-Galactose (R04019, EC 3.2.1.22). Catalysed by alpha-galactosidase: JZ785_10160; alpha-galactosidase: JZ785_22585, JZ785_25170.
- alpha-D-Galactosyl-(1->4)-beta-D-galactosyl-(1->4)-beta-D-glucosyl-(1<->1)-ceramide => Lactosylceramide. alpha-D-Galactosyl-(1->4)-beta-D-galactosyl-(1->4)-beta-D-glucosyl-(1<->1)-ceramide + H2O <=> D-Galactose + Lactosylceramide (R03618, EC 3.2.1.22). Catalysed by alpha-galactosidase: JZ785_10160; alpha-galactosidase: JZ785_22585, JZ785_25170.

Name of this pathway: Sphingolipid metabolism - Alicyclobacillus curvatus
KEGG pathway acur00600
Class: Metabolism > Lipid metabolism
